A KEGG organism pathway
Organism: Dickeya parazeae (Prokaryotes > Bacteria > Enterobacteria > Dickeya)
Genes are placed on KEGG's reference pathway by orthology. The organism may not use every step.

Interactions and regulation (reference wiring, genes placed by orthology):
* Dd586_1628 [ompF]/Dd586_1629 [ompF]/Dd586_1630 [ompF] activates beta-Lactam antibiotics.
* beta-Lactam antibiotics inhibits Dd586_3807 [mrcA], Dd586_1137 [mrdA], Dd586_1345 [ftsI]/Dd586_3538 [ftsI] and the complex of Dd586_1052 [acrB] group (Dd586_1052 [acrB], Dd586_2709 [acrB], Dd586_2863 [acrB], Dd586_1325 [adeB]) + Dd586_1053 [acrA] group (Dd586_1053 [acrA], Dd586_2710 [acrA], Dd586_2862 [acrA], Dd586_1326 [adeA]) + Dd586_0128 [tolC]/Dd586_0323 [tolC]/Dd586_2708 [oprM].
* beta-Lactam antibiotics indirectly activates Dd586_1028 [ampG] and Dd586_1682 [oppA] group (Dd586_1682 [oppA], Dd586_1733 [oppA], Dd586_2142 [oppA], Dd586_2141 [oppB], Dd586_2140 [oppC], Dd586_2139 [oppD], Dd586_2138 [oppF]).
* Dd586_1682 [oppA] group indirectly activates Dd586_1600 [nagZ].
* Dd586_1028 [ampG] indirectly activates Dd586_1600 [nagZ].
* Dd586_1328 [adeS] indirectly activates Dd586_1326 [adeA] and Dd586_1325 [adeB].
* Dd586_1816 [bla2] inhibits beta-Lactam antibiotics.
* Dd586_1327 [adeR] indirectly activates Dd586_1326 [adeA] and Dd586_1325 [adeB].

Genes:
* Dd586_1628: porin Gram-negative type [K09476]
* Dd586_1629: porin Gram-negative type [K09476]
* Dd586_1630: porin Gram-negative type [K09476]
* Dd586_1028: AmpG-related permease [K08218]
* Dd586_1600: glycoside hydrolase family 3 domain protein [K01207; EC 3.2.1.52]
* Dd586_1682: extracellular solute-binding protein family 5 [K15580]
* Dd586_1733: extracellular solute-binding protein family 5 [K15580]
* Dd586_2142: extracellular solute-binding protein family 5 [K15580]
* Dd586_2141: binding-protein-dependent transport systems inner membrane component [K15581]
* Dd586_2140: binding-protein-dependent transport systems inner membrane component [K15582]
* Dd586_2139: oligopeptide/dipeptide ABC transporter, ATPase subunit [K15583]
* Dd586_2138: oligopeptide/dipeptide ABC transporter, ATPase subunit [K10823]
* Dd586_1053: efflux transporter, RND family, MFP subunit [K03585]
* Dd586_2710: efflux transporter, RND family, MFP subunit [K03585]
* Dd586_2862: efflux transporter, RND family, MFP subunit [K03585]
* Dd586_1052: transporter, hydrophobe/amphiphile efflux-1 (HAE1) family [K18138]
* Dd586_2709: transporter, hydrophobe/amphiphile efflux-1 (HAE1) family [K18138]
* Dd586_2863: transporter, hydrophobe/amphiphile efflux-1 (HAE1) family [K18138]
* Dd586_2708: RND efflux system, outer membrane lipoprotein, NodT family [K18139]
* Dd586_1328: integral membrane sensor signal transduction histidine kinase [K18143; EC 2.7.13.3]
* Dd586_1327: two component transcriptional regulator, winged helix family [K18144]
* Dd586_1326: efflux transporter, RND family, MFP subunit [K18145]
* Dd586_1325: transporter, hydrophobe/amphiphile efflux-1 (HAE1) family [K18146]
* Dd586_0128: outer membrane efflux protein [K12340]
* Dd586_0323: type I secretion outer membrane protein, TolC family [K12340]
* Dd586_3807: penicillin-binding protein, 1A family [K05366; EC 2.4.99.28, 3.4.16.4]
* Dd586_1137: penicillin-binding protein 2 [K05515; EC 3.4.16.4]
* Dd586_1345: Peptidoglycan glycosyltransferase [K03587; EC 3.4.16.4]
* Dd586_3538: Peptidoglycan glycosyltransferase [K03587; EC 3.4.16.4]
* Dd586_1816: beta-lactamase domain protein [K17837; EC 3.5.2.6]

The pathway described above: beta-Lactam resistance - Dickeya parazeae
KEGG pathway ddc01501
Class: Human Diseases > Drug resistance: antimicrobial

Modules complete in this genome:
* Multidrug resistance, efflux pump AdeABC (M00649)
